Organism: Ostreococcus lucimarinus
Source: MapMan bin assignment (Mercator4 X4, Ensembl Plants 39)

Genes assigned to this bin (1):
- OSTLU_12567 (hypothetical protein)

MapMan bin: Carbohydrate metabolism > oxidative pentose phosphate pathway > non-oxidative phase > ribose 5-phosphate isomerase
Identifier: 3.10.2.1
Parent bin: Carbohydrate metabolism > oxidative pentose phosphate pathway > non-oxidative phase
